Pathway: Glycerolipid metabolism - Roseimaritima multifibrata
KEGG pathway rml00561
Organism: Roseimaritima multifibrata (Prokaryotes > Bacteria > Planctomycetota > Roseimaritima)
Projected from a reference pathway through KEGG orthologs, so not all of it need apply to this organism.
Class: Metabolism > Lipid metabolism

Reactions
* Glycerol => sn-Glycerol 3-phosphate. ATP + Glycerol <=> ADP + sn-Glycerol 3-phosphate (R00847, EC 2.7.1.30). Catalysed by glycerol kinase: glpK (FF011L_00870).
* 1,2-Diacyl-sn-glycerol => 1,2-Diacyl-3-alpha-D-glucosyl-sn-glycerol. UDP-glucose + 1,2-Diacyl-sn-glycerol <=> UDP + 1,2-Diacyl-3-alpha-D-glucosyl-sn-glycerol (R10850, EC 2.4.1.337). Catalysed by 1,2-diacylglycerol 3-alpha-glucosyltransferase: FF011L_09750.
* D-Glyceraldehyde <=> D-Glycerate. D-Glyceraldehyde + NAD+ + H2O <=> D-Glycerate + NADH + H+ (R01752, EC 1.2.1.3). Catalysed by aldehyde dehydrogenase (NAD+): feaB (FF011L_37840), puuC (FF011L_42840).
* D-Glycerate => 2-Phospho-D-glycerate. D-Glycerate + ATP <=> 2-Phospho-D-glycerate + ADP (R08572, EC 2.7.1.165). Catalysed by glycerate 2-kinase: ttuD (FF011L_19670).
